UDP-alpha-D-glucuronate biosynthesis in Brevibacterium casei S18

Class: Nucleotide-sugar biosynthesis. Proteins placed by automatic annotation (unreviewed entries).

Sub-pathway: UDP-alpha-D-glucuronate from UDP-alpha-D-glucose
Step 1 of 1: UDP-glucose 6-dehydrogenase (EC 1.1.1.22). Genes: C272_06555 (K9AKU9)
  UDP-alpha-D-glucose + 2 NAD(+) + H2O = UDP-alpha-D-glucuronate + 2 NADH + 3 H(+) [RHEA:23596]
